EMBL GEMs Bacillus horneckiae FJAT 2351: Galactose metabolism
Organism: Bacillus horneckiae FJAT 2351
4 reactions and 3 genes.
The model file names no subsystems; reactions are grouped by the subsystem or pathway that their identifiers have in BiGG, VMH, KEGG or MetaCyc, so a group may be only a fragment of its pathway.

1. Galactose 1 phosphate uridylyltransferase, EC 2.7.7.64
   Alpha-D-Galactose 1-phosphate + H+ + UTP <=> Diphosphate + UDPgalactose  (cytosol)
   Genes: WP_066397431.1 or WP_066397539.1

2. Raffinose galactohydrolase, EC 3.2.1.22
   H2O + Raffinose => D-Galactose + Sucrose  (cytosol)

3. Beta-glucuronidase (tryptophanyl)
   H2O + Tryptophanyl-beta-D-glucuronide => D-Glucuronate + H+ + L-Tryptophan  (cytosol)
   Genes: WP_083954058.1

4. Glucuronosyltransferase (tryptophanyl)
   L-Tryptophan + UDP-D-glucuronate <=> UDP + Tryptophanyl-beta-D-glucuronide  (cytosol)